# Multi-process regulation > G-protein-dependent signalling

Organism: Malus domestica
Source: MapMan bin assignment (PLAZA 5.0)

Multi-process regulation > G-protein-dependent signalling > G-protein coupled receptor (GPCR) (3):
MD08G1073200 MD15G1048100 MD15G1048300

Multi-process regulation > G-protein-dependent signalling > heterotrimeric G-protein complex (19):
- MD10G1077300
- MD05G1072200
- MD05G1067400
- MD02G1159500
- MD11G1277200
- MD15G1218900
- MD15G1048800
- MD00G1067300
- MD02G1093600
- MD06G1025000
- MD10G1086100
- MD08G1133500
- MD03G1256500
- MD14G1239900
- MD16G1202400
- MD15G1110600
- MD06G1232900
- MD13G1202200
- MD08G1073000

Multi-process regulation > G-protein-dependent signalling > G-protein signalling regulator (RGS1) (2):
- MD13G1107500
- MD16G1107500

Identifier: 27.9
Parent bin: Multi-process regulation
Child terms with annotated genes: Multi-process regulation > G-protein-dependent signalling > G-protein coupled receptor (GPCR) (3); Multi-process regulation > G-protein-dependent signalling > heterotrimeric G-protein complex (19); Multi-process regulation > G-protein-dependent signalling > G-protein signalling regulator (RGS1) (2)
